A KEGG organism pathway
Organism: Sulfodiicoccus acidiphilus (Prokaryotes > Archaea > Thermoproteota > Sulfodiicoccus)
Derived from the reference map by orthology, which does not show that the pathway is active here.

Reaction sequence 1 (genes listed for only part of it)
(1) L-Methionine => S-Adenosyl-L-methionine. Orthophosphate + Diphosphate + S-Adenosyl-L-methionine <=> ATP + L-Methionine + H2O (R00177, EC 2.5.1.6). Catalysed by S-adenosylmethionine synthetase: HS1genome_0864.
(2) S-Adenosyl-L-methionine => S-Adenosyl-L-homocysteine. S-Adenosyl-L-methionine + DNA cytosine <=> S-Adenosyl-L-homocysteine + 5-Methylcytosine in DNA (R04858, EC 2.1.1.37). Catalysed by DNA (cytosine-5)-methyltransferase 1: HS1genome_0360.
(3) S-Adenosyl-L-homocysteine => L-Homocysteine. S-Adenosyl-L-homocysteine + H2O <=> Adenosine + L-Homocysteine (R00192, EC 3.13.2.1). Catalysed by adenosylhomocysteinase: HS1genome_2329.
(4) L-Serine + L-Homocysteine => L-Cystathionine. Reaction R01290. No gene is listed for this step.

Further reactions
- Tetrahydrofolate <=> 5,10-Methylenetetrahydrofolate. 5,10-Methylenetetrahydrofolate + Glycine + H2O <=> Tetrahydrofolate + L-Serine (R00945, EC 2.1.2.1). Catalysed by glycine hydroxymethyltransferase: HS1genome_1144.
- Tetrahydrofolate <=> 5,10-Methylenetetrahydrofolate. [Protein]-S8-aminomethyldihydrolipoyllysine + Tetrahydrofolate <=> Dihydrolipoylprotein + 5,10-Methylenetetrahydrofolate + Ammonia (R04125, EC 2.1.2.10). Catalysed by glycine cleavage system T protein (aminomethyltransferase): HS1genome_1110.
- 5,10-Methylenetetrahydrofolate <=> Tetrahydrofolate. 5,10-Methylenetetrahydrofolate + dUMP + NADPH + H+ <=> Tetrahydrofolate + dTMP + NADP+ (R06613, EC 2.1.1.148). Catalysed by thymidylate synthase (FAD): HS1genome_0204.
- 5,10-Methenyltetrahydrofolate => Folinic acid. Folinic acid <=> 5,10-Methenyltetrahydrofolate + H2O (R02300, EC 2.1.2.10). Catalysed by glycine cleavage system T protein (aminomethyltransferase): HS1genome_1110.
- Folinic acid => 5,10-Methenyltetrahydrofolate. ATP + Folinic acid + H+ <=> ADP + Orthophosphate + 5,10-Methenyltetrahydrofolate (R02301, EC 6.3.3.2). Catalysed by 5-formyltetrahydrofolate cyclo-ligase: HS1genome_0771.

Other genes on the map
- HS1genome_1111: glycine dehydrogenase [K00282; EC 1.4.4.2]
- HS1genome_1112: glycine dehydrogenase subunit 2 [K00283; EC 1.4.4.2]
- HS1genome_0094: pyridine nucleotide-disulfide oxidoreductase [K00382; EC 1.8.1.4]
- HS1genome_0101: pyridine nucleotide-disulfide oxidoreductase [K00382; EC 1.8.1.4]
- HS1genome_0621: dihydrolipoyl dehydrogenase [K00382; EC 1.8.1.4]
- HS1genome_0382: glycine cleavage system protein H [K02437]
- HS1genome_1109: glycine cleavage system protein H [K02437]

Name of this pathway: One carbon pool by folate - Sulfodiicoccus acidiphilus
KEGG pathway sacd00670
Class: Metabolism > Metabolism of cofactors and vitamins

Modules complete in this genome
- Glycine cleavage system (M00621)
